Polycomb repressive complex - Oncorhynchus masou masou (cherry salmon)
KEGG pathway omm03083
Organism: Oncorhynchus masou masou (cherry salmon) (Eukaryotes > Animals > Fishes > other Teleostei)
Projected from a reference pathway through KEGG orthologs, so not all of it need apply to this organism.
Class: Genetic Information Processing > Chromosome

[Genes]
135503694: lethal(3)malignant brain tumor-like protein 1/3/4 [K24387]
hcfc1b (135503853): LOW QUALITY PROTEIN: host cell factor 1b [K14966]
135504540: polyhomeotic-like protein 2 [K11457]
135504610: methyl-CpG-binding domain protein 6 [K26585]
135504772: DDB1- and CUL4-associated factor 7 [K11805]
135505009: fibrosin-1 [K26253]
135505123: polycomb group RING finger protein 5 [K11489]
135505212: forkhead box protein K [K09404]
135505708: transcription factor YY [K09201]
135506025: lethal(3)malignant brain tumor-like protein 1/3/4 [K24387]
135506231: Max protein [K04453]
kdm2aa (135506821): lysine (K)-specific demethylase 2Aa isoform X1 [K10276; EC 1.14.11.27]
135507912: additional sex combs-like protein [K11471]
mgaa (135507960): MAX dimerization protein MGA a isoform X1 [K23399]
135508237: Max protein [K04453]
135508283: histone-binding protein RBBP4 [K10752]
135508313: probable histone deacetylase 1-B [K06067; EC 3.5.1.98]
135508474: transcription factor YY [K09201]
135508586: E3 ubiquitin-protein ligase RING2-like isoform X1 [K10695; EC 2.3.2.27]
135509006: YY1-associated factor 2 [K11468]
aurkb (135509023): aurora kinase B [K11479; EC 2.7.11.1]
pcgf6 (135510950): polycomb group RING finger protein 6 [K11470]
135511085: ubiquitin-conjugating enzyme E2 D4-like isoform X1 [K06689; EC 2.3.2.23]
135511844: ubiquitin-conjugating enzyme E2 D4-like [K06689; EC 2.3.2.23]
135511876: polycomb group RING finger protein 5 [K11489]
l3mbtl2 (135512005): lethal(3)malignant brain tumor-like protein 2 isoform X1 [K24387]
135512007: LOW QUALITY PROTEIN: histone acetyltransferase p300-like [K04498; EC 2.3.1.48]
135512008: chromobox protein 7 [K11454]
135512084: chromobox protein 2 [K11451]
135512291: ubiquitin-conjugating enzyme E2 D4-like isoform X1 [K06689; EC 2.3.2.23]
135512377: polycomb group RING finger protein 6 [K11470]
135513336: sex comb on midleg-like protein 2 [K11465]
fbrsl1 (135513932): LOW QUALITY PROTEIN: autism susceptibility gene 2 protein [K26254]
135514095: ubiquitin-conjugating enzyme E2 D4 isoform X1 [K06689; EC 2.3.2.23]
135514188: lysine-specific demethylase 2B-like isoform X1 [K10276; EC 1.14.11.27]
135514378: PHD finger protein 19 [K11486]
135514826: zinc finger protein AEBP2 [K17452]
135514892: scm-like with four MBT domains protein [K26269]
yaf2 (135515621): YY1-associated factor 2 isoform X1 [K11468]
sfmbt2 (135515904): scm-like with four MBT domains protein 2 isoform X1 [K26269]
135515966: zinc finger protein AEBP2 [K17452]
135517167: polycomb group RING finger protein 4 [K11459]
135517178: polyhomeotic-like protein 3 [K11458]
135517307: lethal(3)malignant brain tumor-like protein 1/3/4 [K24387]
mtf2 (135517668): metal-response element-binding transcription factor 2 isoform X1 [K11485]
135517822: fibrosin-1-like protein [K26254]
135517849: lysine-specific demethylase 2B-like isoform X1 [K10276; EC 1.14.11.27]
135517923: COMPASS component SWD3 [K14963]
135518233: polycomb group RING finger protein 4 [K11459]
135519011: transcription factor Dp-1 [K04683]
135519058: bcl-6 corepressor [K23215]
135519395: methyl-CpG-binding domain protein 5 [K23219]
135519973: polycomb protein SCMH1 [K11461]
135519998: ubiquitin carboxyl-terminal hydrolase 45-like [K11844; EC 3.4.19.12]
135520218: PHD finger protein 1 [K11467]
135520609: polyhomeotic-like protein 1 [K11456]
135520774: lethal(3)malignant brain tumor-like protein 1/3/4 [K24387]
tex10 (135520791): testis-expressed protein 10 homolog [K14827]
cbx3b (135520904): chromobox protein homolog 3b isoform X1 [K11586]
135520930: casein kinase II subunit beta [K03115]
135521709: pre-rRNA-processing protein IPI1 [K14827]
135521726: lethal(3)malignant brain tumor-like protein 1/3/4 [K24387]
135521896: polyhomeotic-like protein 1 [K11456]
135522289: PHD finger protein 1 [K11467]
135522489: ubiquitin carboxyl-terminal hydrolase 45-like isoform X1 [K11844; EC 3.4.19.12]
135522524: polycomb protein SCMH1 [K11461]
135522545: E3 SUMO-protein ligase CBX4 [K11452; EC 2.3.2.-]
135522552: chromobox protein 8 [K11455]
ezh2 (135522757): histone-lysine N-methyltransferase EZH2 isoform X1 [K11430; EC 2.1.1.356]
bmi1a (135522761): polycomb complex protein BMI-1-A [K11459]
135522769: polyhomeotic-like protein 3 [K11458]
135522895: lethal(3)malignant brain tumor-like protein 1/3/4 [K24387]
135523202: PHD finger protein 19 [K11486]
135523230: polycomb group RING finger protein 2 [K11460]
135523404: chromobox protein 2 [K11451]
135523521: polycomb group RING finger protein 5 [K11489]
135523712: LOW QUALITY PROTEIN: histone acetyltransferase p300-like [K04498; EC 2.3.1.48]
135523713: chromobox protein 7 [K11454]
foxk2a (135523756): forkhead box protein K2 isoform X1 [K09404]
135523758: polycomb protein SUZ12 [K11463]
135523851: polycomb group RING finger protein 5 [K11489]
135524010: fibrosin-1 [K26253]
135524028: zinc finger protein AEBP2 [K17452]
135524090: YY1-associated factor 2 [K11468]
135524104: aurora kinase B-like isoform X1 [K11479; EC 2.7.11.1]
asxl2 (135525589): LOW QUALITY PROTEIN: putative Polycomb group protein ASXL2 [K11471]
135525632: MAX gene-associated protein [K23399]
135525898: Max protein [K04453]
135525951: histone-binding protein RBBP4 [K10752]
135525975: histone deacetylase 1 [K06067; EC 3.5.1.98]
135526116: transcription factor YY [K09201]
135526300: ubiquitin-conjugating enzyme E2 D2-like isoform X1 [K06689; EC 2.3.2.23]
bcorl1 (135526311): BCL-6 corepressor-like protein 1 isoform X1 [K26199]
kdm2ab (135526397): lysine-specific demethylase 2A isoform X1 [K10276; EC 1.14.11.27]
135526450: polycomb group RING finger protein 3 [K11488]
135526470: polycomb group RING finger protein 1 [K11487]
135526590: ubiquitin-conjugating enzyme E2 D2 [K06689; EC 2.3.2.23]
135526701: UDP-N-acetylglucosamine--peptide N-acetylglucosaminyltransferase 110 kDa subunit isoform X1 [K09667; EC 2.4.1.255]
135527684: host cell factor 1 [K14966]
135528032: methyl-CpG-binding domain protein 6 [K26585]
135528048: lethal(3)malignant brain tumor-like protein 1/3/4 [K24387]
135528106: additional sex combs-like protein [K11471]
135529244: histone-binding protein RBBP4 [K10752]
135529248: histone-binding protein RBBP4 [K10752]
135530118: LOW QUALITY PROTEIN: histone lysine acetyltransferase CREBBP-like [K04498; EC 2.3.1.48]
135530200: sex comb on midleg-like protein 2 [K11465]
135530311: LOW QUALITY PROTEIN: CREB-binding protein-like [K04498; EC 2.3.1.48]
135530377: methyl-CpG-binding domain protein 5 [K23219]
135532457: protein Jumonji [K11478]
135532815: protein Jumonji [K11478]
135533044: ubiquitin-conjugating enzyme E2 D3-like [K06689; EC 2.3.2.23]
135533113: ubiquitin-conjugating enzyme E2 D3-like [K06689; EC 2.3.2.23]
lcor (135534142): ligand-dependent corepressor isoform X1 [K26260]
135535123: forkhead box protein K [K09404]
crebbpa (135535148): CREB-binding protein [K04498; EC 2.3.1.48]
135536463: transcription factor Dp-1 [K04683]
135536968: ubiquitin carboxyl-terminal hydrolase 7 isoform X1 [K11838; EC 3.4.19.12]
135537812: polycomb protein SUZ12 [K11463]
135538598: polycomb group RING finger protein 2 [K11460]
135538805: additional sex combs-like protein [K11471]
135539182: chromobox protein 8 [K11455]
135539193: E3 SUMO-protein ligase CBX4 [K11452; EC 2.3.2.-]
135539667: ubiquitin carboxyl-terminal hydrolase BAP1-like [K08588; EC 3.4.19.12]
135540111: polyhomeotic-like protein 2 [K11457]
135540145: scm-like with four MBT domains protein [K26269]
135540194: host cell factor 1 [K14966]
135540228: RING1 and YY1-binding protein [K11469]
135540237: lysine-specific demethylase 2B-like isoform X1 [K10276; EC 1.14.11.27]
135541490: ubiquitin carboxyl-terminal hydrolase BAP1-like isoform X1 [K08588; EC 3.4.19.12]
135541725: ubiquitin-conjugating enzyme E2 D4 [K06689; EC 2.3.2.23]
135542060: polyhomeotic-like protein 2 [K11457]
135542089: scm-like with four MBT domains protein [K26269]
135542142: host cell factor 1 [K14966]
135542163: RING1 and YY1-binding protein [K11469]
135542804: bcl-6 corepressor [K23215]
eed (135543244): polycomb protein eed isoform X1 [K11462]
135543262: fibrosin-1-like protein [K26254]
135543292: bcl-6 corepressor [K23215]
135544162: ubiquitin-conjugating enzyme E2 D2 [K06689; EC 2.3.2.23]
135544403: COMPASS component SWD3 [K14963]
135545296: autism susceptibility gene 2 protein [K23214]
135545518: UDP-N-acetylglucosamine--peptide N-acetylglucosaminyltransferase 110 kDa subunit-like isoform X1 [K09667; EC 2.4.1.255]
135545601: ubiquitin-conjugating enzyme E2 D2 isoform X1 [K06689; EC 2.3.2.23]
135545800: ubiquitin-conjugating enzyme E2 D2-like [K06689; EC 2.3.2.23]
135545811: BCL-6 corepressor-like protein 1 [K26199]
135545894: lysine-specific demethylase 2A-like [K10276; EC 1.14.11.27]
135545931: polycomb group RING finger protein 3 [K11488]
135545952: polycomb group RING finger protein 1 [K11487]
135547333: transcription factor Dp-1 [K04683]
135547375: bcl-6 corepressor [K23215]
135547652: methyl-CpG-binding domain protein 5 [K23219]
135548330: fibrosin-1-like protein [K26254]
135548347: lysine-specific demethylase 2B-like isoform X1 [K10276; EC 1.14.11.27]
135548580: autism susceptibility gene 2 protein [K23214]
135548834: S-phase kinase-associated protein 1 [K03094]
135549506: probable histone deacetylase 1-B [K06067; EC 3.5.1.98]
135549589: chromobox protein homolog 3-like isoform X1 [K11586]
135549845: protein Jumonji [K11478]
135549958: E3 ubiquitin-protein ligase RING2-A-like [K10695; EC 2.3.2.27]
135550088: casein kinase II subunit beta [K03115]
135550308: ubiquitin-conjugating enzyme E2 D2 [K06689; EC 2.3.2.23]
135550687: autism susceptibility gene 2 protein [K23214]
skp1 (135550946): S-phase kinase-associated protein 1 [K03094]
hdac1 (135551687): LOW QUALITY PROTEIN: histone deacetylase 1 [K06067; EC 3.5.1.98]
135551887: chromobox protein homolog 3-like isoform X1 [K11586]
135552091: protein Jumonji [K11478]
135552210: E3 ubiquitin-protein ligase RING2-A-like [K10695; EC 2.3.2.27]
135552265: polyhomeotic-like protein 1 [K11456]
135552378: casein kinase II subunit beta [K03115]
135553240: ubiquitin carboxyl-terminal hydrolase 16-like [K11844; EC 3.4.19.12]
135554054: histone-lysine N-methyltransferase EZH1-like isoform X1 [K17451; EC 2.1.1.356]
135554195: histone acetyltransferase p300-like isoform X1 [K04498; EC 2.3.1.48]
135554197: chromobox protein 7 [K11454]
135554382: forkhead box protein K [K09404]
135554449: DDB1- and CUL4-associated factor 7 [K11805]
cbx8a (135554602): chromobox protein homolog 8a [K11455]
cbx4 (135554604): E3 SUMO-protein ligase CBX4 [K11452; EC 2.3.2.-]
135554766: polycomb protein SUZ12 [K11463]
135555314: DDB1- and CUL4-associated factor 7 [K11805]
135555385: forkhead box protein K [K09404]
135555390: chromobox protein 2 [K11451]
135555566: histone acetyltransferase p300-like isoform X1 [K04498; EC 2.3.1.48]
135555574: chromobox protein 7 [K11454]
135555702: histone-lysine N-methyltransferase EZH1-like isoform X1 [K17451; EC 2.1.1.356]
e2f6 (135557452): transcription factor E2F3 [K09390]
135557503: histone deacetylase 2 [K06067; EC 3.5.1.98]
135557544: lethal(3)malignant brain tumor-like protein 1/3/4 [K24387]
135557801: MAX gene-associated protein [K23399]
135557804: transcription factor YY [K09201]
135557944: Max protein [K04453]
rnf2 (135558308): E3 ubiquitin-protein ligase RING2 isoform X1 [K10695; EC 2.3.2.27]
135558495: metal regulatory transcription factor 2 [K11485]
phc3a (135559006): polyhomeotic-like protein 3 isoform X1 [K11458]
